MapMan bin: Protein translocation > mitochondrion > inner mitochondrion membrane TIM22 insertion system > component Tim22
Species: Triticum turgidum
Database: MapMan bin assignment (PLAZA 5.0)
Identifier: 23.2.4.1
Parent bin: Protein translocation > mitochondrion > inner mitochondrion membrane TIM22 insertion system

Genes assigned to this bin (4):
TRITD4Av1G054830, TRITD4Bv1G118710, TRITD6Av1G034460, TRITD6Bv1G047100
